Spermidine biosynthesis in Streptomyces spongiae

Class: Amine and polyamine biosynthesis. Proteins placed by automatic annotation (unreviewed entries).

Sub-pathway: spermidine from putrescine
Step 1 of 1: spermidine synthase (EC 2.5.1.16). Genes: speE (FNH08_40930, A0A5N8XV90)
  S-adenosyl 3-(methylsulfanyl)propylamine + putrescine = S-methyl-5'-thioadenosine + spermidine + H(+) [RHEA:12721]
